MapMan bin: Protein modification > glycosylation > N-linked glycosylation > complex N-glycan maturation > class-II glucosidase II heterodimer > subunit alpha
Species: Brassica napus
Database: MapMan bin assignment (PLAZA 5.0)
Identifier: 18.1.1.6.2.1
Parent bin: Protein modification > glycosylation > N-linked glycosylation > complex N-glycan maturation > class-II glucosidase II heterodimer

Genes assigned to this bin (4):
C09p09530 A09p08420 A06p30450 C03p62610
